Organism: Populus trichocarpa
Source: MapMan bin assignment (PLAZA 5.0)

A-class (25):
- LOC7489179 (ras-related protein Rab11C)
- LOC7483994 (ras-related protein RABA4d)
- LOC7476322 (ras-related protein RABA1d)
- LOC7455818 (ras-related protein RABA5a)
- LOC7466795 (ras-related protein Rab11D)
- LOC112323346 (ras-related protein RABA1f)
- LOC18106002 (ras-related protein Rab11C)
- LOC7486792 (ras-related protein RABA3)
- LOC18111135 (ras-related protein RABA2a)
- LOC7463689 (ras-related protein RABA5a)
- LOC7463818 (ras-related protein RABA1d)
- LOC7489919 (ras-related protein RABA5d)
- LOC7459510 (ras-related protein RABA5e)
- LOC7487576 (ras-related protein RABA1f)
- LOC7468492 (ras-related protein RABA5d)
- LOC7480096 (ras-related protein RABA4d)
- LOC7487989 (ras-related protein Rab2BV)
- LOC18104558 (ras-related protein RABA1f)
- LOC7455195 (ras-related protein Rab11D)
- LOC18098340 (ras-related protein RABA2a)
- LOC7494608 (ras-related protein RABA1f)
- LOC18099860 (ras-related protein RABA4d)
- LOC7490362 (ras-related protein Rab2BV)
- LOC7457414 (ras-related protein RABA3)
- LOC7462487 (ras-related protein RABA6a)

B-class (2):
- LOC7478579 (ras-related protein RABB1b)
- LOC18105986 (ras-related protein RABB1c)

C-class (7):
LOC18100125 LOC7463464 LOC7466743 LOC7468797 LOC7479139 LOC7479847 Potri.002G074400

D-class (7):
- LOC18111134 (ras-related protein RABD1)
- LOC7461998 (GTP-binding protein YPTM2)
- LOC18098341 (ras-related protein RABD1)
- LOC7453919 (GTP-binding protein YPTM2)
- LOC18105077 (ras-related protein RABD2a)
- LOC18094572 (GTP-binding protein YPTM2)
- LOC7477801 (GTP-binding protein YPTM2)

E-class (4):
- LOC7465129 (ras-related protein RABE1c)
- LOC7469805 (ras-related protein RABE1c)
- LOC7458596 (ras-related protein RABE1c)
- LOC7488135 (ras-related protein RABE1c)

F-class (6):
LOC18103881 LOC18107620 LOC7457605 LOC7463449 LOC7479861 LOC7483517

G-class (8):
- LOC7464034 (ras-related protein Rab7)
- LOC7486342 (ras-related protein Rab7)
- LOC7468752 (ras-related protein Rab7)
- LOC7464784 (ras-related protein Rab7)
- Potri.007G079700
- LOC7469986 (ras-related protein Rab7)
- LOC7475065 (ras-related protein Rab7)
- LOC7483525 (ras-related protein Rab7)

H-class (3):
- LOC18096922 (ras-related protein RABH1b)
- LOC7453906 (ras-related protein RABH1b)
- LOC7455205 (ras-related protein RABH1e)

MapMan bin: Vesicle trafficking > post-Golgi trafficking > vesicle tethering > RAB-GTPase activities
Identifier: 22.3.4.1
Parent bin: Vesicle trafficking > post-Golgi trafficking > vesicle tethering
Child terms with annotated genes: Vesicle trafficking > post-Golgi trafficking > vesicle tethering > RAB-GTPase activities > A-class RAB GTPase (25); Vesicle trafficking > post-Golgi trafficking > vesicle tethering > RAB-GTPase activities > B-class RAB GTPase (2); Vesicle trafficking > post-Golgi trafficking > vesicle tethering > RAB-GTPase activities > C-class RAB GTPase (7); Vesicle trafficking > post-Golgi trafficking > vesicle tethering > RAB-GTPase activities > D-class RAB GTPase (7); Vesicle trafficking > post-Golgi trafficking > vesicle tethering > RAB-GTPase activities > E-class RAB GTPase (4); Vesicle trafficking > post-Golgi trafficking > vesicle tethering > RAB-GTPase activities > F-class RAB GTPase (6); Vesicle trafficking > post-Golgi trafficking > vesicle tethering > RAB-GTPase activities > G-class RAB GTPase (8); Vesicle trafficking > post-Golgi trafficking > vesicle tethering > RAB-GTPase activities > H-class RAB GTPase (3)
